Organism: Luteimonas granuli. Proteins placed by automatic annotation (unreviewed entries).

Member: cytochrome-c oxidase (EC 7.1.1.9). Genes: ccoN (FPZ22_00675, A0A518N128), ctaD (FPZ22_05265, A0A518N3C5), ctaD (FPZ22_06500, A0A518N3T4)
  4 Fe(II)-[cytochrome c] + O2 + 8 H(+)(in) = 4 Fe(III)-[cytochrome c] + 2 H2O + 4 H(+)(out) [RHEA:11436]
Other members. Genes: ccoP (FPZ22_00660, A0A518N100)

Pathway: oxidative phosphorylation (energy metabolism) in Luteimonas granuli.
